Organism: Pan troglodytes
Source: TargetScanHuman 8.0
Method: default predictions from seed matches in 3' UTRs; a lower score predicts stronger repression; sites lie in this species' sequence aligned to the human 3' UTR, and genes are matched by the human symbol

Cumulative weighted context++ score -0.4 or lower (13):
- MAPK4 (mitogen-activated protein kinase 4)
- KLHL14 (kelch like family member 14)
- MEGF8 (multiple EGF like domains 8)
- SEPTIN7 (septin 7)
- C17orf96
- KIF3B (kinesin family member 3B)
- ITGA6 (integrin subunit alpha 6)
- CYB561D1 (cytochrome b561 family member D1)
- CYB5D1 (cytochrome b5 domain containing 1)
- WNT7A (Wnt family member 7A)
- SGSM2 (small G protein signaling modulator 2)
- KMT5A (lysine methyltransferase 5A)
- BCAS3 (BCAS3 microtubule associated cell migration factor)

Score from -0.4 to -0.2 (9):
LAS1L ETNK2 ISCA2 ATP2B2 ZC3H4 MTSS2 RIMS4 RAB37 GINS4

Score weaker than -0.2, or not scored (2):
DLK1, FMNL3

microRNA family: miR-127 (seed CGGAUCC)
Members: ptr-miR-127 UCGGAUCCGUCUGAGCUUGGCU
